Organism: Triticum dicoccoides
Source: MapMan bin assignment (PLAZA 5.0)

Genes assigned to this bin (1):
- LOC119331146 (pentatricopeptide repeat-containing protein At4g15720-like)

MapMan bin: RNA processing > organelle machinery > RNA modification > C-to-U RNA editing > PPR-type RNA editing factor activities > RNA editing factor (REME2/PGL1)
Identifier: 16.11.3.3.4.24
Parent bin: RNA processing > organelle machinery > RNA modification > C-to-U RNA editing > PPR-type RNA editing factor activities
